Nitrogen metabolism - Poseidonibacter parvus
KEGG pathway alp00910
Organism: Poseidonibacter parvus (Prokaryotes > Bacteria > Campylobacterota > Poseidonibacter)
Genes are placed on KEGG's reference pathway by orthology. The organism may not use every step.
Class: Metabolism > Energy metabolism

[Denitrification, nitrate => nitrogen (module M00529, complete in this genome)]
Step 1: Nitrate <=> Nitrite. Nitrite + Acceptor + H2O <=> Nitrate + Reduced acceptor (R00798, EC 1.7.99.-). Catalysed by nitrate reductase (cytochrome): LPB137_02405; nitrate reductase (cytochrome), electron transfer subunit: LPB137_02390.
* Alternative to step 1: Nitrate => Nitrite. 2 Ferrocytochrome + Nitrate <=> 2 Ferricytochrome + Nitrite + H2O (R03071, EC 1.9.6.1). Catalysed by nitrate reductase (cytochrome): LPB137_02405.
Step 2: Nitrite => Nitric oxide. Nitric oxide + H2O + Ferricytochrome c <=> Nitrite + Ferrocytochrome c + H+ (R00783, EC 1.7.2.1). Catalysed by nitrite reductase (NO-forming) / hydroxylamine reductase: LPB137_02505. Alternatively: Nitric oxide + H2O + Oxidized azurin <=> Nitrite + Reduced azurin + H+ (R00785, EC 1.7.2.1). Catalysed by nitrite reductase (NO-forming) / hydroxylamine reductase: LPB137_02505.
Step 3: Nitric oxide => Nitrous oxide. 2 Nitric oxide + 2 Ferrocytochrome c + 2 H+ <=> Nitrous oxide + 2 Ferricytochrome c + H2O (R00294, EC 1.7.2.5). Catalysed by nitric oxide reductase subunit C: LPB137_02515; nitric oxide reductase subunit B: LPB137_02510.
Step 4: Nitrous oxide => Nitrogen. Nitrogen + 2 Ferricytochrome c + H2O <=> Nitrous oxide + 2 Ferrocytochrome c + 2 H+ (R02804, EC 1.7.2.4). Catalysed by nitrous-oxide reductase: LPB137_10755.

[Assimilatory nitrate reduction, nitrate => ammonia (module M00531, complete in this genome)]
Step 1: Nitrate => Nitrite. Nitrite + H2O + 2 Oxidized ferredoxin <=> Nitrate + 2 Reduced ferredoxin (R00791, EC 1.7.7.2). Catalysed by ferredoxin-nitrate reductase: LPB137_12735. Alternatively: Reaction R00798 (LPB137_02405, LPB137_02390), as in step 1 of module M00529.
Step 2: Nitrite => Ammonia. Ammonia + 2 H2O + 6 Oxidized ferredoxin <=> Nitrite + 6 Reduced ferredoxin + 6 H+ (R00790, EC 1.7.7.1). Catalysed by ferredoxin-nitrite reductase: LPB137_12740. Alternatively: Ammonia + 3 NAD+ + 2 H2O <=> Nitrite + 3 NADH + 3 H+ (R00787, EC 1.7.1.4). Catalysed by nitrite reductase [NAD(P)H] small subunit: LPB137_12870; nitrite reductase [NAD(P)H] large subunit: LPB137_12865. Alternatively: Ammonia + 3 NADP+ + 2 H2O <=> Nitrite + 3 NADPH + 3 H+ (R00789, EC 1.7.1.4). Catalysed by nitrite reductase [NAD(P)H] small subunit: LPB137_12870; nitrite reductase [NAD(P)H] large subunit: LPB137_12865.

[Further reactions]
* Ammonia => L-Glutamine. ATP + L-Glutamate + Ammonia <=> ADP + Orthophosphate + L-Glutamine (R00253, EC 6.3.1.2). Catalysed by glutamine synthetase: LPB137_11700.
* L-Glutamate <=> Ammonia. L-Glutamate + NAD+ + H2O <=> 2-Oxoglutarate + Ammonia + NADH + H+ (R00243, EC 1.4.1.2). Catalysed by glutamate dehydrogenase: LPB137_04930.
* L-Glutamate <=> Ammonia. L-Glutamate + NADP+ + H2O <=> 2-Oxoglutarate + Ammonia + NADPH + H+ (R00248, EC 1.4.1.13). Catalysed by glutamate synthase (NADPH) large chain: LPB137_09955; glutamate synthase (NADPH) small chain: LPB137_09950.
* L-Glutamine => L-Glutamate. 2 L-Glutamate + NADP+ <=> L-Glutamine + 2-Oxoglutarate + NADPH + H+ (R00114, EC 1.4.1.13). Catalysed by glutamate synthase (NADPH) large chain: LPB137_09955; glutamate synthase (NADPH) small chain: LPB137_09950.
* CO2 => HCO3-. HCO3- + H+ <=> CO2 + H2O (R10092, EC 4.2.1.1). Catalysed by carbonic anhydrase: LPB137_12410; carbonic anhydrase: LPB137_08965.
* HCO3- + Cyanate => Carbamate. Cyanate + H+ + HCO3- <=> CO2 + Carbamate (R03546, EC 4.2.1.104). Catalysed by cyanate lyase: LPB137_12890.
* Hydroxylamine => Ammonia. Ammonia + NAD+ + H2O <=> Hydroxylamine + NADH + H+ (R00143, EC 1.7.99.1). Catalysed by nitrite reductase (NO-forming) / hydroxylamine reductase: LPB137_02505.
* 2-Nitropropane => Nitrite. Ethylnitronate + Oxygen + Reduced FMN <=> Acetaldehyde + Nitrite + FMN + H2O (R00025, EC 1.13.12.16). Catalysed by nitronate monooxygenase: LPB137_04230.

[Other genes on the map]
* LPB137_12725: MFS transporter [K02575]
* LPB137_12715: nitrate ABC transporter [K15576]
* LPB137_12710: nitrate ABC transporter, permease protein [K15577]
* LPB137_12705: bacitracin ABC transporter ATP-binding protein [K15578; EC 7.3.2.4]

[Modules complete in this genome]
* Denitrification, nitrate => nitrogen (M00529)
* Assimilatory nitrate reduction, nitrate => ammonia (M00531)
